One subsystem of AGORA2 Lachnospiraceae nov ERR1204061, a genome-scale metabolic model of Lachnospiraceae nov ERR1204061, version 2.01: 4 reactions and 5 genes.
Reactions are grouped by the subsystem they have in other AGORA2 strains.

1. GTP diphosphokinase, EC 2.7.6.5
   ATP + GTP → AMP + Guanosine 3-diphosphate 5-triphosphate + H+  (cytoplasm)
   Genes: ERR1204061.contigs.RAST.CDS.2923 or ERR1204061.contigs.RAST.CDS.614 or ERR1204061.contigs.RAST.CDS.1890

2. 5-Nucleotidase (dTMP), EC 3.1.3.35, 3.1.3.5, 3.1.3.89
   H2O + NMN → phosphate + N-Ribosylnicotinamide  (cytoplasm)
   Genes: ERR1204061.contigs.RAST.CDS.3059

3. Riboflavin Kinase, EC 2.7.1.26
   ATP + Riboflavin → ADP + FMN + H+  (cytoplasm)
   Genes: ERR1204061.contigs.RAST.CDS.2745 and ERR1204061.contigs.RAST.CDS.2745

4. FMN Adenylyltransferase, EC 2.7.7.2
   ATP + FMN + H+ → FAD + Diphosphate  (cytoplasm)
   Genes: ERR1204061.contigs.RAST.CDS.2745 and ERR1204061.contigs.RAST.CDS.2745

Subsystem: Vitamin B2 metabolism